Carbohydrate-active enzymes of one genome, by CAZy family (locus or protein name [GenBank protein]).
Glycoside Hydrolases (GH) in 45 proteins; GlycosylTransferases (GT) in 36 proteins; Polysaccharide Lyases (PL) in 1 proteins; Carbohydrate Esterases (CE) in 6 proteins; Carbohydrate-Binding Modules (CBM) in 14 proteins

GH3
  ACEPM5_05700 (NagZ) [XKO83096.1]
  ACEPM5_04210 [XKO83730.1]
GH5
  ACEPM5_24945 [XKO84292.1]
GH6+CBM2
  ACEPM5_22875 (ChbA) [XKO83922.1]
GH13
  ACEPM5_24520 (TreS) [XKO84214.1]
  ACEPM5_24545 (TreY) [XKO84219.1]
GH15
  ACEPM5_08205 [XKO83545.1]
GH18+CBM5
  ACEPM5_24340 [XKO84185.1]
GH23
  ACEPM5_14925 [XKO81410.1]
  ACEPM5_05235 [XKO83006.1]
  ACEPM5_12515 [XKO80962.1]
  ACEPM5_09980 [XKO80502.1]
  ACEPM5_00450 [XKO83855.1]
  ACEPM5_03910 [XKO82761.1]
GH23+CBM50
  ACEPM5_10215 [XKO80543.1]
GH24
  ACEPM5_17140 [XKO81812.1]
  ACEPM5_04760 [XKO82919.1]
GH28
  ACEPM5_21630 [XKO85183.1]
  ACEPM5_21390 [XKO85139.1]
  ACEPM5_08885 [XKO83673.1]
GH31
  ACEPM5_05780 [XKO83108.1]
GH32
  ACEPM5_19335 [XKO84760.1]
GH37
  ACEPM5_24330 (TreA) [XKO84183.1]
GH73
  ACEPM5_23990 (FlgJ) [XKO84118.1]
GH77
  ACEPM5_24540 (MalQ) [XKO84218.1]
GH102
  ACEPM5_15255 [XKO81464.1]
GH103
  ACEPM5_04955 (MltB) [XKO82955.1]
  ACEPM5_19555 [XKO84802.1]
GH104
  ACEPM5_09175 [XKO80352.1]
GH135
  ACEPM5_18465 [XKO84613.1]
GH166+CE21
  ACEPM5_12440 [XKO80950.1]
  ACEPM5_16865 [XKO81761.1]
GH186
  ACEPM5_24410 [XKO84195.1]
  ACEPM5_16470 [XKO81688.1]
  ACEPM5_15420 [XKO81497.1]
GH191
  ACEPM5_12275 [XKO83802.1]
GHnc
  ACEPM5_19405 [XKO84773.1]
  ACEPM5_15360 [XKO81485.1]
  ACEPM5_21590 [XKO85175.1]
GHnc+GH13
  ACEPM5_24515 [XKO84213.1]
GT2
  ACEPM5_12070 [XKO80881.1]
  ACEPM5_12080 [XKO80883.1]
  ACEPM5_24275 (PgaC) [XKO84173.1]
  ACEPM5_03795 [XKO83725.1]
  ACEPM5_23805 [XKO84082.1]
  ACEPM5_15425 (MdoH) [XKO81498.1]
  ACEPM5_23910 [XKO84102.1]
  ACEPM5_07300 [XKO83379.1]
  ACEPM5_02205 [XKO82454.1]
  ACEPM5_03800 [XKO82742.1]
  ACEPM5_12075 [XKO80882.1]
GT4
  ACEPM5_11470 [XKO83793.1]
  ACEPM5_12415 (PelF) [XKO80945.1]
  ACEPM5_20710 [XKO85018.1]
  ACEPM5_20730 [XKO85022.1]
GT5
  ACEPM5_24510 (GlgA) [XKO84212.1]
GT9
  ACEPM5_03145 (WaaF) [XKO82625.1]
  ACEPM5_22620 (WaaC) [XKO83876.1]
  ACEPM5_03820 (WaaC) [XKO82745.1]
GT19
  ACEPM5_07980 (LpxB) [XKO83508.1]
GT20
  ACEPM5_20235 (OtsA) [XKO84933.1]
  ACEPM5_22130 (OtsA) [XKO85280.1]
GT28
  ACEPM5_15075 (MurG) [XKO81436.1]
GT30
  ACEPM5_03825 (WaaA) [XKO82746.1]
GT32
  ACEPM5_23800 [XKO84081.1]
GT51
  ACEPM5_16020 [XKO81609.1]
  ACEPM5_14730 (MtgA) [XKO81375.1]
GT83
  ACEPM5_07315 [XKO83382.1]
  ACEPM5_19785 [XKO84847.1]
GT104
  ACEPM5_05710 (EarP) [XKO83097.1]
GT119
  ACEPM5_15080 (FtsW) [XKO81437.1]
  ACEPM5_00320 (RodA) [XKO82099.1]
GT121
  ACEPM5_03115 [XKO82620.1]
  ACEPM5_12085 [XKO80884.1]
GT130
  ACEPM5_07190 [XKO83359.1]
GTnc
  ACEPM5_23220 [XKO83977.1]
PL3
  ACEPM5_14725 [XKO81374.1]
CE4
  ACEPM5_11655 (PuuE) [XKO80807.1]
CE4+GH153
  ACEPM5_24280 (PgaB) [XKO84174.1]
CE8
  ACEPM5_19020 [XKO84706.1]
CE11
  ACEPM5_15040 (LpxC) [XKO81429.1]
CBM32
  ACEPM5_24320 [XKO84181.1]
  ACEPM5_18770 [XKO85430.1]
CBM32+CBM32
  ACEPM5_23375 [XKO84007.1]
CBM48+GH13
  ACEPM5_24535 (TreZ) [XKO84217.1]
  ACEPM5_24525 (GlgB) [XKO84215.1]
  ACEPM5_24530 (GlgX) [XKO84216.1]
CBM50
  ACEPM5_05745 [XKO83101.1]
  ACEPM5_11790 (LysM) [XKO80830.1]
  ACEPM5_00350 [XKO83854.1]
  ACEPM5_06710 [XKO83271.1]
CBM63
  ACEPM5_04450 [XKO82861.1]

Together, these records describe Ralstonia pseudosolanacearum RUN6534.